Histidine metabolism in Capnocytophaga cynodegmi DSM 19736 E6447
Subsystem of EMBL GEMs Capnocytophaga cynodegmi DSM 19736 E6447, a genome-scale metabolic model of Capnocytophaga cynodegmi DSM 19736 E6447. It holds 3 reactions and 2 genes.
The model file names no subsystems; reactions are grouped by the subsystem or pathway that their identifiers have in BiGG, VMH, KEGG or MetaCyc, so a group may be only a fragment of its pathway.

reaction | equation | compartment | EC | gene rule | PMID
HISDr: Histidase r | L-Histidine => Ammonium + Urocanate | cytosol | 4.3.1.3 | WP_018278898.1 | -
URCN: Urocanase | H2O + Urocanate => 4-Imidazolone-5-propanoate | cytosol | 4.2.1.49 | - | -
PRPPS: Phosphoribosylpyrophosphate synthetase | ATP + Alpha-D-Ribose 5-phosphate <=> AMP + H+ + 5-Phospho-alpha-D-ribose 1-diphosphate | cytosol | 2.7.6.1 | WP_026193845.1 | -